Pathway: Glycosphingolipid biosynthesis - lacto and neolacto series - Glossina fuscipes (tsetse fly)
KEGG pathway gfs00601
Organism: Glossina fuscipes (tsetse fly) (Eukaryotes > Animals > Insects > Diptera)
Projected from a reference pathway through KEGG orthologs, so not all of it need apply to this organism.
Class: Metabolism > Glycan biosynthesis and metabolism

## Reactions
  Paragloboside => IV4Gala-nLc4-Cer. UDP-D-galactose + Paragloboside <=> UDP + IV4Gala-nLc4-Cer (R11375, EC 2.4.1.228). Catalysed by lactosylceramide 4-alpha-galactosyltransferase: 119638224, 119642176, 119642300.
